Pathway: Lipopolysaccharide biosynthesis - Psychromonas ingrahamii
KEGG pathway pin00540
Organism: Psychromonas ingrahamii (Prokaryotes > Bacteria > other Gammaproteobacteria > Psychromonas)
Genes are placed on KEGG's reference pathway by orthology. The organism may not use every step.
Class: Metabolism > Glycan biosynthesis and metabolism

Lipopolysaccharide (LPS) is the major component of the outer membrane of Gram-negative bacteria consisting of three domains: a hydrophobic anchor called lipid A, a non-repeating core oligosaccharide (OS) and a repetitive glycan polymer called O-antigen or O-polysaccharide (O-PS). The enzymes for the biosynthesis of lipid A are well conserved among Gram-negative bacterial species. The core OS connecting lipid A with O-antigen is divided into inner and outer parts. Five core types, K-12 and R1-R4, are identified in Escherichia coli, with the common inner part composed of Kdo (ketodeoxyoctulosonic acid) and Hep (heptose) residues and the outer part made of various sugar residues. O-antigen is the most variable part used for serotyping of pathogenic Escherichia coli, where about 170 types are known. All three domains are involved in toxicity, pathogenicity, antimicrobial resistance and other activities.

## KDO2-lipid A biosynthesis, Raetz pathway, LpxL-LpxM type (module M00060, complete in this genome)
1) UDP-N-acetyl-alpha-D-glucosamine => UDP-3-O-(3-hydroxytetradecanoyl)-N-acetylglucosamine. (3R)-3-Hydroxytetradecanoyl-[acyl-carrier protein] + UDP-N-acetyl-alpha-D-glucosamine <=> Acyl-carrier protein + UDP-3-O-(3-hydroxytetradecanoyl)-N-acetylglucosamine (R04567, EC 2.3.1.129). Catalysed by UDP-N-acetylglucosamine acyltransferase: Ping_2964.
2) UDP-3-O-(3-hydroxytetradecanoyl)-N-acetylglucosamine => UDP-3-O-(3-hydroxytetradecanoyl)-D-glucosamine. UDP-3-O-(3-hydroxytetradecanoyl)-N-acetylglucosamine + H2O <=> UDP-3-O-(3-hydroxytetradecanoyl)-D-glucosamine + Acetate (R04587, EC 3.5.1.108). Catalysed by UDP-3-O-[3-hydroxymyristoyl] N-acetylglucosamine deacetylase: Ping_1153.
3) UDP-3-O-(3-hydroxytetradecanoyl)-D-glucosamine => UDP-2,3-bis(3-hydroxytetradecanoyl)glucosamine. UDP-3-O-(3-hydroxytetradecanoyl)-D-glucosamine + (3R)-3-Hydroxytetradecanoyl-[acyl-carrier protein] <=> UDP-2,3-bis(3-hydroxytetradecanoyl)glucosamine + Acyl-carrier protein (R04550, EC 2.3.1.191). Catalysed by UDP-3-O-[3-hydroxymyristoyl] glucosamine N-acyltransferase: Ping_2966.
4) UDP-2,3-bis(3-hydroxytetradecanoyl)glucosamine => Lipid X. UDP-2,3-bis(3-hydroxytetradecanoyl)glucosamine + H2O <=> UMP + Lipid X (R04549, EC 3.6.1.54). Catalysed by UDP-2,3-diacylglucosamine hydrolase: Ping_2186.
5) UDP-2,3-bis(3-hydroxytetradecanoyl)glucosamine + Lipid X => Lipid A disaccharide. UDP-2,3-bis(3-hydroxytetradecanoyl)glucosamine + Lipid X <=> UDP + Lipid A disaccharide (R04606, EC 2.4.1.182). Catalysed by lipid-A-disaccharide synthase: Ping_2963.
6) Lipid A disaccharide => 2,3,2'3'-Tetrakis(3-hydroxytetradecanoyl)-D-glucosaminyl-1,6-beta-D-glucosamine 1,4'-bisphosphate. ATP + Lipid A disaccharide <=> ADP + 2,3,2'3'-Tetrakis(3-hydroxytetradecanoyl)-D-glucosaminyl-1,6-beta-D-glucosamine 1,4'-bisphosphate (R04657, EC 2.7.1.130). Catalysed by tetraacyldisaccharide 4'-kinase: Ping_0901.
7) 2,3,2'3'-Tetrakis(3-hydroxytetradecanoyl)-D-glucosaminyl-1,6-beta-D-glucosamine 1,4'-bisphosphate => 3-Deoxy-D-manno-octulosonyl-lipid IV(A). 2,3,2'3'-Tetrakis(3-hydroxytetradecanoyl)-D-glucosaminyl-1,6-beta-D-glucosamine 1,4'-bisphosphate + CMP-3-deoxy-D-manno-octulosonate <=> 3-Deoxy-D-manno-octulosonyl-lipid IV(A) + CMP (R04658, EC 2.4.99.12). Catalysed by 3-deoxy-D-manno-octulosonic-acid transferase: Ping_0332.
8) 3-Deoxy-D-manno-octulosonyl-lipid IV(A) => KDO2-lipid IVA. 3-Deoxy-D-manno-octulosonyl-lipid IV(A) + CMP-3-deoxy-D-manno-octulosonate <=> KDO2-lipid IVA + CMP (R05074, EC 2.4.99.13). Catalysed by 3-deoxy-D-manno-octulosonic-acid transferase: Ping_0332.
9) KDO2-lipid IVA => Lauroyl-KDO2-lipid IV(A). Dodecanoyl-[acyl-carrier protein] + KDO2-lipid IVA <=> Lauroyl-KDO2-lipid IV(A) + Acyl-carrier protein (R05146, EC 2.3.1.241). Catalysed by Kdo2-lipid IVA lauroyltransferase/acyltransferase: Ping_0188.
10) Lauroyl-KDO2-lipid IV(A) => KDO2-lipid A. Tetradecanoyl-[acp] + Lauroyl-KDO2-lipid IV(A) <=> KDO2-lipid A + Acyl-carrier protein (R05075, EC 2.3.1.243). Catalysed by lauroyl-Kdo2-lipid IVA myristoyltransferase: Ping_1974.

## Further reactions
  1-Dephospho-KDO2-lipid A => 1-PEtN-KDO2-lipid A. Phosphatidylethanolamine + 1-Dephospho-KDO2-lipid A <=> Diacylglycerol + 1-PEtN-KDO2-lipid A (R12202, EC 2.7.8.43). Catalysed by lipid A ethanolaminephosphotransferase: Ping_1454.
  3-Deoxy-D-manno-octulosonyl-lipid IV(A) => 4-O-Phospho-alpha-Kdo-(2->6)-lipid IVA. 3-Deoxy-D-manno-octulosonyl-lipid IV(A) + ATP <=> 4-O-Phospho-alpha-Kdo-(2->6)-lipid IVA + ADP (R09767, EC 2.7.1.166). Catalysed by 3-deoxy-D-manno-octulosonic acid kinase: Ping_0330.
  (9Z)-Hexadec-9-enoyl-KDO2-lipid IV(A) => Palmitoleoyl-myristoyl-KDO2-lipid A. Tetradecanoyl-[acp] + (9Z)-Hexadec-9-enoyl-KDO2-lipid IV(A) <=> Palmitoleoyl-myristoyl-KDO2-lipid A + Acyl-carrier protein (R12197, EC 2.3.1.243). Catalysed by lauroyl-Kdo2-lipid IVA myristoyltransferase: Ping_1974.
  KDO2-lipid A => KDO2-lipid A 1-(2-aminoethyl diphosphate). Phosphatidylethanolamine + KDO2-lipid A <=> Diacylglycerol + KDO2-lipid A 1-(2-aminoethyl diphosphate) (R11555, EC 2.7.8.43). Catalysed by lipid A ethanolaminephosphotransferase: Ping_1454.
  KDO2-lipid A 1-(2-aminoethyl diphosphate) => KDO2-lipid A 1,4'-bis(2-aminoethyl diphosphate). Phosphatidylethanolamine + KDO2-lipid A 1-(2-aminoethyl diphosphate) <=> Diacylglycerol + KDO2-lipid A 1,4'-bis(2-aminoethyl diphosphate) (R11557, EC 2.7.8.43). Catalysed by lipid A ethanolaminephosphotransferase: Ping_1454.
  Octadecanoyl-[acyl-carrier protein] + H. pylori KDO2-lipid IVA <=> Stearoyl-KDO2-lipid IVA + Acyl-carrier protein (R12193, EC 2.3.1.-). Catalysed by Kdo2-lipid IVA lauroyltransferase/acyltransferase: Ping_0188.
  3-Deoxy-D-manno-octulosonyl-lipid IV(A) + CMP-3-deoxy-D-manno-octulosonate <=> Di[3-deoxy-D-manno-octulosonyl]-lipid IV(A) + CMP (R06285, EC 2.4.99.13). Catalysed by 3-deoxy-D-manno-octulosonic-acid transferase: Ping_0332.

## Other genes on the map
  Ping_0334: lipopolysaccharide heptosyltransferase II [K02843; EC 2.4.99.24]

## Modules complete in this genome
  KDO2-lipid A biosynthesis, Raetz pathway, LpxL-LpxM type (M00060)
